phaeogem Hapterophycus canaliculatus MALE: icosapentaenoate biosynthesis V (8-desaturase, lower eukaryotes)
Organism: Hapterophycus canaliculatus
6 reactions and 34 genes.

1. RXN-13441
   malonyl-CoA + α-linolenoyl-CoA + H+ → (11Z,14Z,17Z)-3-oxoicosatrienoyl-CoA + coenzyme A + CO2  (cytosol)
   Genes: (H_canaliculatus_M_contigs1052_1_1) or (H_canaliculatus_M_contigs49158_1_1 and H_canaliculatus_M_contigs40296_1_1 and H_canaliculatus_M_contigs29250_1_1) or (H_canaliculatus_M_contigs3204_4_1) or (H_canaliculatus_M_contigs48079_1_1) or (H_canaliculatus_M_contigs865_1_1) or (H_canaliculatus_M_contigs49158_1_1) or (H_canaliculatus_M_contigs37424_1_1) or (H_canaliculatus_M_contigs1052_1_1 and H_canaliculatus_M_contigs37424_1_1) or (H_canaliculatus_M_contigs49158_1_1 and H_canaliculatus_M_contigs29250_1_1 and H_canaliculatus_M_contigs40296_1_1 and H_canaliculatus_M_contigs36392_1_1 and H_canaliculatus_M_contigs32535_1_1) or (H_canaliculatus_M_contigs49158_1_1 and H_canaliculatus_M_contigs29250_1_1) or (H_canaliculatus_M_contigs40296_1_1) or (H_canaliculatus_M_contigs32535_1_1) or (H_canaliculatus_M_contigs39868_1_1 and H_canaliculatus_M_contigs56031_1_1) or (H_canaliculatus_M_contigs36392_1_1) or (H_canaliculatus_M_contigs36392_1_1 and H_canaliculatus_M_contigs32535_1_1) or (H_canaliculatus_M_contigs29250_1_1)

2. RXN-12994
   (11Z,14Z,17Z)-3-oxoicosatrienoyl-CoA + NAD(P)H + H+ → (3R,11Z,14Z,17Z)-3-hydroxyicosatrienoyl-CoA + NAD(P)+  (cytosol)
   Genes: (H_canaliculatus_M_contigs1487_1_1) or (H_canaliculatus_M_contigs13442_2_1)

3. RXN-13001
   (3R,11Z,14Z,17Z)-3-hydroxyicosatrienoyl-CoA → (2E,11Z,14Z,17Z)-icosatetraenoyl-CoA + H2O  (cytosol)
   Genes: (H_canaliculatus_M_contigs14387_2_1) or (H_canaliculatus_M_contigs54160_2_1) or (H_canaliculatus_M_contigs14387_1_1) or (H_canaliculatus_M_contigs36050_1_1) or (H_canaliculatus_M_contigs12831_1_1) or (H_canaliculatus_M_contigs13091_1_1)

4. RXN-12997
   (2E,11Z,14Z,17Z)-icosatetraenoyl-CoA + NADH + H+ → (11Z,14Z,17Z)-icosatrienoyl-CoA + NAD+  (cytosol)
   Genes: (H_canaliculatus_M_contigs23717_1_1 and H_canaliculatus_M_contigs48144_1_1) or (H_canaliculatus_M_contigs23717_1_1) or (H_canaliculatus_M_contigs48144_1_1) or (H_canaliculatus_M_contigs42474_1_1 and H_canaliculatus_M_contigs38296_1_1 and H_canaliculatus_M_contigs7204_1_1 and H_canaliculatus_M_contigs58058_1_1 and H_canaliculatus_M_contigs13299_1_1)

5. RXN-16101
   a [glycerolipid]-(11Z,14Z,17Z)-icosatrienoate + dioxygen + 2 a ferrocytochrome b5 + 2 H+ → a [glycerolipid]-(8Z,11Z,14Z,17Z)-icosatetraenoate + 2 H2O + 2 a ferricytochrome b5  (cytosol)
   Genes: H_canaliculatus_M_contigs18382_1_4 and H_canaliculatus_M_contigs50563_1_1 and H_canaliculatus_M_contigs33847_1_1 and H_canaliculatus_M_contigs10281_1_1

6. eicosatetraenoate delta5 desaturase
   a [glycerolipid]-(8Z,11Z,14Z,17Z)-icosatetraenoate + dioxygen + 2 a ferrocytochrome b5 + 2 H+ → a [glycerolipid]-(5Z,8Z,11Z,14Z,17Z)-icosapentaenoate + 2 H2O + 2 a ferricytochrome b5  (cytosol)
   Genes: (H_canaliculatus_M_contigs25283_1_2 and H_canaliculatus_M_contigs17297_1_1) or (H_canaliculatus_M_contigs25002_1_1)

Genes: H_canaliculatus_M_contigs1487_1_1, H_canaliculatus_M_contigs13442_2_1, H_canaliculatus_M_contigs23717_1_1, H_canaliculatus_M_contigs48144_1_1, H_canaliculatus_M_contigs42474_1_1, H_canaliculatus_M_contigs38296_1_1, H_canaliculatus_M_contigs7204_1_1, H_canaliculatus_M_contigs58058_1_1, H_canaliculatus_M_contigs13299_1_1, H_canaliculatus_M_contigs14387_2_1, H_canaliculatus_M_contigs54160_2_1, H_canaliculatus_M_contigs14387_1_1, H_canaliculatus_M_contigs36050_1_1, H_canaliculatus_M_contigs12831_1_1, H_canaliculatus_M_contigs13091_1_1, H_canaliculatus_M_contigs1052_1_1, H_canaliculatus_M_contigs49158_1_1, H_canaliculatus_M_contigs40296_1_1, H_canaliculatus_M_contigs29250_1_1, H_canaliculatus_M_contigs3204_4_1, H_canaliculatus_M_contigs48079_1_1, H_canaliculatus_M_contigs865_1_1, H_canaliculatus_M_contigs37424_1_1, H_canaliculatus_M_contigs36392_1_1, H_canaliculatus_M_contigs32535_1_1, H_canaliculatus_M_contigs39868_1_1, H_canaliculatus_M_contigs56031_1_1, H_canaliculatus_M_contigs18382_1_4, H_canaliculatus_M_contigs50563_1_1, H_canaliculatus_M_contigs33847_1_1, H_canaliculatus_M_contigs10281_1_1, H_canaliculatus_M_contigs25283_1_2, H_canaliculatus_M_contigs17297_1_1, H_canaliculatus_M_contigs25002_1_1